A KEGG organism pathway
Organism: Sitophilus oryzae (rice weevil) (Eukaryotes > Animals > Insects > Coleoptera)
The steps and any description are KEGG's general ones. This genome's genes are matched to them by orthology.

[Reactions]
* L-Cysteine => 3-Sulfino-L-alanine. L-Cysteine + Oxygen <=> 3-Sulfino-L-alanine (R00893, EC 1.13.11.20). Catalysed by cysteine dioxygenase: 115888999.
* L-Cysteate => Taurine. L-Cysteate <=> Taurine + CO2 (R01682, EC 4.1.1.15, 4.1.1.29). Catalysed by glutamate decarboxylase: 115889109; sulfinoalanine decarboxylase / aspartate 1-decarboxylase: b (115880412), 115889323.
* Taurine => 5-L-Glutamyl-taurine. (5-L-Glutamyl)-peptide + Taurine <=> Peptide + 5-L-Glutamyl-taurine (R01687, EC 2.3.2.2). Catalysed by gamma-glutamyltranspeptidase / glutathione hydrolase: 115882135; gamma-glutamyltranspeptidase / glutathione hydrolase / leukotriene-C4 hydrolase: 115888233, 115888550.
* 3-Sulfino-L-alanine => Hypotaurine. 3-Sulfino-L-alanine <=> Hypotaurine + CO2 (R02466, EC 4.1.1.15, 4.1.1.29). Catalysed by glutamate decarboxylase: 115889109; sulfinoalanine decarboxylase / aspartate 1-decarboxylase: b, 115889323.
* Cysteamine => Hypotaurine. Cysteamine + Oxygen <=> Hypotaurine (R02467, EC 1.13.11.19). Catalysed by cysteamine dioxygenase: 115880163.

This pathway is Taurine and hypotaurine metabolism - Sitophilus oryzae (rice weevil).
KEGG pathway soy00430
Class: Metabolism > Metabolism of other amino acids
